Organism: Vibrio tapetis subsp. tapetis. Proteins placed by automatic annotation (unreviewed entries).

Sub-pathway: UMP from uridine
Step 1 of 1: uridine/cytidine kinase (EC 2.7.1.48). Genes: udk (VTAP4600_A1152, A0A2N8ZB59)
  uridine + ATP = UMP + ADP + H(+) [RHEA:16825]
  cytidine + ATP = CMP + ADP + H(+) [RHEA:24674]

Sub-pathway: uracil from uridine (phosphorylase route)
Step 1 of 1: uridine phosphorylase (EC 2.4.2.3); pyrimidine-nucleoside phosphorylase (EC 2.4.2.2). Genes: udp (VTAP4600_A1748, A0A2N8ZCU6)
  uridine + phosphate = alpha-D-ribose 1-phosphate + uracil [RHEA:24388]

Sub-pathway: UMP from uracil
Step 1 of 1: uracil phosphoribosyltransferase (EC 2.4.2.9). Genes: upp (VTAP4600_A2310, A0A2N8ZEF8)
  UMP + diphosphate = 5-phospho-alpha-D-ribose 1-diphosphate + uracil [RHEA:13017]

Pathway: UMP biosynthesis via salvage pathway (pyrimidine metabolism) in Vibrio tapetis subsp. tapetis.
